A KEGG organism pathway
Organism: Canis lupus familiaris (dog) (Eukaryotes > Animals > Mammals > Carnivora)
Projected from a reference pathway through KEGG orthologs, so not all of it need apply to this organism.

Reaction sequence 1
Step 1: N-Acylsphingosine => Galactosylceramide. UDP-alpha-D-galactose + N-Acylsphingosine <=> UDP + Galactosylceramide (R01500, EC 2.4.1.47). Catalysed by ceramide galactosyltransferase: UGT8 (487910).
Step 2: Galactosylceramide => Sulfatide. 3'-Phosphoadenylyl sulfate + Galactosylceramide <=> Adenosine 3',5'-bisphosphate + Sulfatide (R04017, EC 2.8.2.11). Catalysed by galactosylceramide sulfotransferase: GAL3ST1 (611960).
Step 3: New starting compound: 1-Alkyl-2-acylglycerol => Galactosyl-1-alkyl-2-acylglycerol. 1-Alkyl-2-acylglycerol + UDP-alpha-D-galactose <=> Galactosyl-1-alkyl-2-acylglycerol + UDP (R10804, EC 2.4.1.47). Catalysed by ceramide galactosyltransferase: UGT8.
Step 4: Galactosyl-1-alkyl-2-acylglycerol => Seminolipid. 3'-Phosphoadenylyl sulfate + Galactosyl-1-alkyl-2-acylglycerol <=> Adenosine 3',5'-bisphosphate + Seminolipid (R10805, EC 2.8.2.11). Catalysed by galactosylceramide sulfotransferase: GAL3ST1.

Further reactions
- 1-(1-Alkenyl)-sn-glycero-3-phosphocholine => sn-Glycero-3-phosphocholine. 1-(1-Alkenyl)-sn-glycero-3-phosphocholine + H2O <=> Aldehyde + sn-Glycero-3-phosphocholine (R02745, EC 3.3.2.2). Catalysed by alkenylglycerophosphocholine hydrolase: TMEM86A (485407), TMEM86B (611345).
- sn-Glycero-3-phosphoethanolamine => 1-(1-Alkenyl)-sn-glycero-3-phosphoethanolamine. 1-(1-Alkenyl)-sn-glycero-3-phosphoethanolamine + H2O <=> Aldehyde + sn-Glycero-3-phosphoethanolamine (R03415, EC 3.3.2.2). Catalysed by alkenylglycerophosphocholine hydrolase: TMEM86A, TMEM86B.
- 1-(1-Alkenyl)-sn-glycero-3-phosphoethanolamine => O-1-Alk-1-enyl-2-acyl-sn-glycero-3-phosphoethanolamine. Acyl-CoA + 1-(1-Alkenyl)-sn-glycero-3-phosphoethanolamine <=> CoA + O-1-Alk-1-enyl-2-acyl-sn-glycero-3-phosphoethanolamine (R04413, EC 2.3.1.121). Catalysed by lysophospholipid acyltransferase: LPCAT4 (478238).
- O-1-Alk-1-enyl-2-acyl-sn-glycero-3-phosphoethanolamine => 1-(1-Alkenyl)-sn-glycero-3-phosphoethanolamine. O-1-Alk-1-enyl-2-acyl-sn-glycero-3-phosphoethanolamine + H2O <=> 1-(1-Alkenyl)-sn-glycero-3-phosphoethanolamine + Carboxylate (R07379, EC 3.1.1.4). Catalysed by secretory phospholipase A2: PLA2G2C (102151235), PLA2G1B (404011), PLA2G5 (478207), PLA2G12A (478514), PLA2G3 (486361), PLA2G2F (487397), PLA2G2D (487398), PLA2G2E (487399), PLA2G12B (489045), PLA2G10 (489997); phospholipase B1, membrane-associated: PLB1 (611194); cytosolic phospholipase A2: PLA2G4A (480048), PLA2G4B (487512), PLA2G4E (487514), PLA2G4F (487515), PLA2G4D (608811); calcium-independent phospholipase A2: PLA2G6 (481256); HRAS-like suppressor 3: PLAAT3 (476045).
- 1-(1-Alkenyl)-sn-glycero-3-phosphoethanolamine => 1-(1-Alkenyl)-sn-glycerol. 1-(1-Alkenyl)-sn-glycero-3-phosphoethanolamine + H2O <=> 1-(1-Alkenyl)-sn-glycerol + Ethanolamine phosphate (R07380, EC 3.1.4.-). Catalysed by ectonucleotide pyrophosphatase/phosphodiesterase family member 6: ENPP6 (475636).
- 1-(1-Alkenyl)-sn-glycero-3-phosphoethanolamine => 1-(1-Alkenyl)-sn-glycero-3-phosphate. 1-(1-Alkenyl)-sn-glycero-3-phosphoethanolamine + H2O <=> 1-(1-Alkenyl)-sn-glycero-3-phosphate + Ethanolamine (R07388, EC 3.1.4.39). Catalysed by ectonucleotide pyrophosphatase/phosphodiesterase family member 2: ENPP2 (482026); lysophospholipase D: GDPD3 (100855729), GDPD1 (491117).
- O-1-Alk-1-enyl-2-acyl-sn-glycero-3-phosphoethanolamine <=> 1-Alkenyl-2-acylglycerol. O-1-Alk-1-enyl-2-acyl-sn-glycero-3-phosphoethanolamine + CMP <=> 1-Alkenyl-2-acylglycerol + CDP-ethanolamine (R07384, EC 2.7.8.1). Catalysed by ethanolaminephosphotransferase: SELENOI (100302747); choline/ethanolamine phosphotransferase: CEPT1 (612948).
- O-1-Alk-1-enyl-2-acyl-sn-glycero-3-phosphoethanolamine => 2-Acyl-1-(1-alkenyl)-sn-glycero-3-phosphate. O-1-Alk-1-enyl-2-acyl-sn-glycero-3-phosphoethanolamine + H2O <=> 2-Acyl-1-(1-alkenyl)-sn-glycero-3-phosphate + Ethanolamine (R07385, EC 3.1.4.4). Catalysed by phospholipase D1/2: PLD2 (479473), PLD1 (488167); phospholipase D3/4: PLD3 (484502), PLD4 (612697).
- 1-Alkyl-2-acetyl-sn-glycerol => 2-Acetyl-1-alkyl-sn-glycero-3-phosphocholine. CDP-choline + 1-Alkyl-2-acetyl-sn-glycerol <=> CMP + 2-Acetyl-1-alkyl-sn-glycero-3-phosphocholine (R04321, EC 2.7.8.2). Catalysed by diacylglycerol cholinephosphotransferase: CHPT1 (610214); choline/ethanolamine phosphotransferase: CEPT1.
- 2-Acetyl-1-alkyl-sn-glycero-3-phosphocholine => 1-Organyl-2-lyso-sn-glycero-3-phosphocholine. 2-Acetyl-1-alkyl-sn-glycero-3-phosphocholine + H2O <=> 1-Organyl-2-lyso-sn-glycero-3-phosphocholine + Acetate (R04452, EC 3.1.1.47). Catalysed by platelet-activating factor acetylhydrolase: PLA2G7 (403848), PAFAH2 (478174); platelet-activating factor acetylhydrolase IB subunit alpha: PAFAH1B1 (480656); platelet-activating factor acetylhydrolase IB subunit beta/gamma: PAFAH1B3 (476449).
- 1-Organyl-2-lyso-sn-glycero-3-phosphocholine => 2-Acetyl-1-alkyl-sn-glycero-3-phosphocholine. Acetyl-CoA + 1-Organyl-2-lyso-sn-glycero-3-phosphocholine <=> CoA + 2-Acetyl-1-alkyl-sn-glycero-3-phosphocholine (R03437, EC 2.3.1.67). Catalysed by lysophosphatidylcholine acyltransferase / lyso-PAF acetyltransferase: LPCAT1 (488066), LPCAT2 (611330); lysophospholipid acyltransferase: LPCAT4.
- 1-Organyl-2-lyso-sn-glycero-3-phosphocholine => 1-Radyl-2-acyl-sn-glycero-3-phosphocholine. Acyl-CoA + 1-Organyl-2-lyso-sn-glycero-3-phosphocholine <=> CoA + 1-Radyl-2-acyl-sn-glycero-3-phosphocholine (R03438, EC 2.3.1.23). Catalysed by lysophosphatidylcholine acyltransferase / lyso-PAF acetyltransferase: LPCAT1, LPCAT2.
- 1-Radyl-2-acyl-sn-glycero-3-phosphocholine => 1-Organyl-2-lyso-sn-glycero-3-phosphocholine. 1-Radyl-2-acyl-sn-glycero-3-phosphocholine + H2O <=> 1-Organyl-2-lyso-sn-glycero-3-phosphocholine + Carboxylate (R07387, EC 3.1.1.4). Catalysed by secretory phospholipase A2: PLA2G2C, PLA2G1B, PLA2G5, PLA2G12A, PLA2G3, PLA2G2F, PLA2G2D, PLA2G2E, PLA2G12B, PLA2G10; phospholipase B1, membrane-associated: PLB1; cytosolic phospholipase A2: PLA2G4A, PLA2G4B, PLA2G4E, PLA2G4F, PLA2G4D; calcium-independent phospholipase A2: PLA2G6; HRAS-like suppressor 3: PLAAT3.
- 2-Acyl-1-alkyl-sn-glycero-3-phosphate => 1-Alkyl-2-acylglycerol. 2-Acyl-1-alkyl-sn-glycero-3-phosphate + H2O <=> 1-Alkyl-2-acylglycerol + Orthophosphate (R04162, EC 3.1.3.4). Catalysed by phospholipid phosphatase: PLPP2 (100856443), PLPP3 (479557), PLPP1 (607962).
- 1-Alkyl-2-acylglycerol => 1-Alkyl-2-acylglycerophosphoethanolamine. CDP-ethanolamine + 1-Alkyl-2-acylglycerol <=> CMP + 1-Alkyl-2-acylglycerophosphoethanolamine (R06364, EC 2.7.8.1). Catalysed by ethanolaminephosphotransferase: SELENOI; choline/ethanolamine phosphotransferase: CEPT1.
- 1-Alkyl-2-acylglycerophosphoethanolamine => O-1-Alk-1-enyl-2-acyl-sn-glycero-3-phosphoethanolamine. 1-Alkyl-2-acylglycerophosphoethanolamine + 2 Ferrocytochrome b5 + Oxygen + 2 H+ <=> O-1-Alk-1-enyl-2-acyl-sn-glycero-3-phosphoethanolamine + 2 Ferricytochrome b5 + 2 H2O (R04571, EC 1.14.19.77). Catalysed by plasmanylethanolamine desaturase: 611401.
- 1-Alkyl-2-acylglycerol => 1-Radyl-2-acyl-sn-glycero-3-phosphocholine. 1-Alkyl-2-acylglycerol + CDP-choline <=> 1-Radyl-2-acyl-sn-glycero-3-phosphocholine + CMP (R07389, EC 2.7.8.2). Catalysed by diacylglycerol cholinephosphotransferase: CHPT1; choline/ethanolamine phosphotransferase: CEPT1.
- Acylglycerone phosphate => O-Alkylglycerone phosphate. Acylglycerone phosphate + Long-chain alcohol <=> O-Alkylglycerone phosphate + Long-chain acid anion (R04311, EC 2.5.1.26). Catalysed by alkyldihydroxyacetonephosphate synthase: AGPS (488421).

The pathway described above: Ether lipid metabolism - Canis lupus familiaris (dog)
KEGG pathway cfa00565
Class: Metabolism > Lipid metabolism

Modules complete in this genome
- Sulfoglycolipids biosynthesis, ceramide/1-alkyl-2-acylglycerol => sulfatide/seminolipid (M00067)
